Glycolate biosynthesis in Rhodovulum steppense

Class: Organic acid metabolism. Proteins placed by automatic annotation (unreviewed entries).

Sub-pathway: glycolate from 2-phosphoglycolate
Step 1 of 1: phosphoglycolate phosphatase (EC 3.1.3.18). Genes: EV216_10553 (A0A4R1YY09)
  2-phosphoglycolate + H2O = glycolate + phosphate [RHEA:14369]
